A KEGG organism pathway
Organism: Actinobacillus genomosp. 1 (Prokaryotes > Bacteria > other Gammaproteobacteria > Actinobacillus)
Projected from a reference pathway through KEGG orthologs, so not all of it need apply to this organism.

Interactions and regulation (reference wiring, genes placed by orthology)
  Key: -> activation, -| inhibition, => induced expression, =| repressed expression, --- binding, -+- dissociation, ..> indirect effect, -/- lost interaction, ... state change.
  ptsI -> ptsH (phosphorylation)
  ptsH -> crr; NYR63_06980 [scrA]; NYR63_08815 [mtlA]; the complex of manZ/NYR63_07465 [manZ] + NYR63_07460 [manY]/NYR63_08990 [manY] + manX/NYR63_08995 [manX]; the complex of NYR63_09240 [ulaA] + NYR63_09180 [ulaC] + NYR63_09185 [ulaB]/NYR63_09245 [ulaB] (phosphorylation)
  crr is linked to D-Glucose 6-phosphate (relation type not given)
  The complex of manZ/NYR63_07465 [manZ] + NYR63_07460 [manY]/NYR63_08990 [manY] + manX/NYR63_08995 [manX] is linked to D-Mannose 6-phosphate (relation type not given)
  crr is linked to Maltose 6'-phosphate/D-Glucose 6-phosphate (relation type not given)
  NYR63_06980 [scrA] is linked to Sucrose 6-phosphate (relation type not given)
  crr is linked to Arbutin 6-phosphate/Salicin 6-phosphate/6-Phospho-beta-D-glucosyl-(1,4)-D-glucose (relation type not given)
  crr is linked to N-Acetylmuramic acid 6-phosphate (relation type not given)
  crr is linked to alpha,alpha'-Trehalose 6-phosphate (relation type not given)
  NYR63_08815 [mtlA] is linked to D-Mannitol 1-phosphate (relation type not given)
  The complex of NYR63_09240 [ulaA] + NYR63_09180 [ulaC] + NYR63_09185 [ulaB]/NYR63_09245 [ulaB] is linked to L-Ascorbate 6-phosphate (relation type not given)
  ptsI -> fruB/ptsH (phosphorylation)
  fruB/ptsH -> NYR63_01890 [fruA] (phosphorylation)
  D-Glucose is linked to crr (relation type not given)
  D-Mannose is linked to the complex of manZ/NYR63_07465 [manZ] + NYR63_07460 [manY]/NYR63_08990 [manY] + manX/NYR63_08995 [manX] (relation type not given)
  fruK is linked to beta-D-Fructose 1,6-bisphosphate (relation type not given)
  Maltose/D-Glucose is linked to crr (relation type not given)
  Sucrose is linked to NYR63_06980 [scrA] (relation type not given)
  Arbutin/Salicin/Cellobiose is linked to crr (relation type not given)
  Nitrogen is linked to NYR63_01850 [ptsN] (relation type not given)
  alpha,alpha-Trehalose is linked to crr (relation type not given)
  N-Acetylmuramate is linked to crr (relation type not given)
  Mannitol is linked to NYR63_08815 [mtlA] (relation type not given)
  Ascorbate is linked to the complex of NYR63_09240 [ulaA] + NYR63_09180 [ulaC] + NYR63_09185 [ulaB]/NYR63_09245 [ulaB] (relation type not given)

Genes
  ptsI (NYR63_07000): phosphoenolpyruvate-protein phosphotransferase PtsI [K08483; EC 2.7.3.9]
  ptsH (NYR63_06995): phosphocarrier protein Hpr [K02784]
  crr (NYR63_07005): PTS glucose transporter subunit IIA [K02777; EC 2.7.1.-]
  NYR63_06980: sucrose-specific PTS transporter subunit IIBC [K02810; EC 2.7.1.211]
  NYR63_08815: PTS mannitol transporter subunit IICBA [K02800; EC 2.7.1.197]
  manX (NYR63_07455): PTS mannose transporter subunit IIAB [K02794; EC 2.7.1.191]
  NYR63_08995: mannose/fructose/sorbose PTS transporter subunit IIA [K02794; EC 2.7.1.191]
  NYR63_07460: PTS mannose/fructose/sorbose transporter subunit IIC [K02795]
  NYR63_08990: PTS mannose/fructose/sorbose transporter subunit IIC [K02795]
  NYR63_07465: PTS mannose transporter subunit IID [K02796]
  manZ (NYR63_08985): PTS mannose transporter subunit IID [K02796]
  NYR63_09180: PTS sugar transporter subunit IIA [K02821; EC 2.7.1.194]
  NYR63_09185: PTS ascorbate-specific subunit IIBC [K02822; EC 2.7.1.194]
  NYR63_09245: PTS sugar transporter subunit IIB [K02822; EC 2.7.1.194]
  NYR63_09240: PTS ascorbate transporter subunit IIC [K03475]
  fruB (NYR63_01900): fused PTS fructose transporter subunit IIA/HPr protein [K11183; EC 2.7.1.202]
  NYR63_01890: fructose-specific PTS transporter subunit EIIC [K02770; EC 2.7.1.202]
  fruK (NYR63_01895): 1-phosphofructokinase [K00882; EC 2.7.1.56]
  NYR63_01850: PTS sugar transporter subunit IIA [K02806; EC 2.7.1.-]

Name of this pathway: Phosphotransferase system (PTS) - Actinobacillus genomosp. 1
KEGG pathway agp02060
Class: Environmental Information Processing > Membrane transport
